MapMan bin: Protein biosynthesis > ribosome biogenesis > small ribosomal subunit (SSU) > SSU proteome > component RPS21
Species: Olea europaea
Database: MapMan bin assignment (PLAZA 5.0)
Identifier: 17.1.3.1.23
Parent bin: Protein biosynthesis > ribosome biogenesis > small ribosomal subunit (SSU) > SSU proteome

Genes assigned to this bin (4):
- Oeu002440.1
- Oeu010915.1
- Oeu017404.1
- Oeu043360.1
